Target: Ephx4
Organism: Rattus norvegicus (translated from human by orthology)
Evidence: text mining, prediction, high-throughput screens or automatic expansion of pathway diagrams; not curated as such by hand
Identifier: D3ZKP8

Text-mined or predicted regulation:
- Transcription factors without a cited paper, each regulates transcription of Ephx4: A0A8I5ZMQ8, Egr1, Hnf4a, Mitf, Runx1 [PAZAR, DoRothEA confidence D]